Organism: Oryza sativa ssp. indica
Source: MapMan bin assignment (PLAZA 5.0)

Ribosomal arginine N-methyltransferase (1):
OsR498G0714836300.01

MapMan bin: Protein biosynthesis > ribosome biogenesis > ribosome assembly
Identifier: 17.1.4
Parent bin: Protein biosynthesis > ribosome biogenesis
Child terms with annotated genes: Protein biosynthesis > ribosome biogenesis > ribosome assembly > ribosomal protein arginine N-methyltransferase (PRMT3) (1)
